One subsystem of Gut microbiome atlas model msp_1163, a genome-scale metabolic model of unclassified Ruminococcaceae (metagenomic species pangenome msp_1163): 6 reactions.
The model file names no subsystems; reactions are grouped by the subsystem or pathway that their identifiers have in BiGG, VMH, KEGG or MetaCyc, so a group may be only a fragment of its pathway.

1. ATP:pantothenate 4'-phosphotransferase, EC 2.7.1.33, 2.7.1.34
   ATP + Pantetheine => ADP + Phosphopantetheine  (cytosol)

2. ATP:pantetheine-4'-phosphate adenylyltransferase, EC 2.7.7.3
   ATP + Phosphopantetheine <=> PPi + Dephospho-CoA  (cytosol)

3. ATP:dephospho-CoA 3'-phosphotransferase, EC 2.7.1.24
   ATP + Dephospho-CoA => ADP + CoA  (cytosol)

4. ATP:pantothenate 4'-phosphotransferase, EC 2.7.1.33
   ATP + N-Pantothenoylcysteine <=> ADP + (R)-4'-Phosphopantothenoyl-L-cysteine  (cytosol)

5. N-[(R)-4'-Phosphopantothenoyl]-L-cysteine carboxy-lyase, EC 4.1.1.36
   H+ + (R)-4'-Phosphopantothenoyl-L-cysteine => CO2 + Phosphopantetheine  (cytosol)

6. ATP:pantothenate 4'-phosphotransferase, EC 2.7.1.33
   ATP + PAN => ADP + 4-phosphopantothenate  (cytosol)

Subsystem: Pantothenate and CoA biosynthesis